Organism: Serratia marcescens subsp. marcescens Db11
Category: Metabolite Pathway / Metabolic
Propagated by homology from SMP0000926

Summary:
The biosynthesis of phosphoribosyl pyrophosphate begins as a product of the pentose phosphate and D-ribose 5-phosphate interaction. When catalyzed with a phosphopentomutase, the product is a ribose 1-phosphate. Ribose 1-phosphate can interact spontaneously with ATP resulting in a release of hydrogen ion, ADP and a ribose 1,5-biphosphate. Ribose 1,5-biphosphate is then phosphorylated through a ribose 1,5-bisphosphokinase resulting in the release of ADP and phosphoribosyl pyrophosphate. Phosphoribosyl pyrophosphate will then participate in the purine nucleotides de novo biosynthesis pathway. Alternatively pentose phosphate and D-ribose 5-phosphate's interaction can be phosphorylated through an ATP driven ribose-phosphate diphosphokinase resulting in a release of a hydrogen ion, an AMP and a phosphoribosyl pyrophosphate which will again participate in the purine nucleotides de novo biosynthesis pathway.

Proteins:
Peptidoglycan D,D-transpeptidase FtsI; Ribose 1,5-bisphosphate phosphokinase PhnN

Genes in the diagram:
gntX, ftsI, phnN

Compounds and other labels in the diagram:
Adenosine diphosphate; Adenosine monophosphate; Adenosine triphosphate; D-Ribose 5-phosphate; Hydrogen Ion; Magnesium; Peptidoglycan D,D-transpeptidase FtsI; Phosphate; Phosphoribosyl pyrophosphate; Protein; Ribose 1,5-bisphosphate; Ribose 1-phosphate

Pathway: PRPP Biosynthesis (SMP0439645, PW455490)